# Protein translocation > nucleus > nucleocytoplasmic transport > cargo receptor activities > transport karyopherin (PLANTKAP)

Organism: Medicago truncatula
Source: MapMan bin assignment (PLAZA 5.0)

Genes assigned to this bin (2):
- Medtr4g123690
- Medtr4g123670

Identifier: 23.5.1.2.16
Parent bin: Protein translocation > nucleus > nucleocytoplasmic transport > cargo receptor activities
